Organism: Glycine max
Source: PlantRegMap (part 2 of 2)
Method: promoter motif matches that lie in conserved elements or pass the FunTFBS conservation filter

Targets with a motif in a conserved element, continued:
Glyma.04G190600, Glyma.04G195400, Glyma.04G195500, Glyma.04G199300, Glyma.04G202000, Glyma.04G208300, Glyma.04G210700, Glyma.04G213500, Glyma.04G213900, Glyma.04G217700, Glyma.04G218900, Glyma.04G221300, Glyma.04G221900, Glyma.04G223400, Glyma.04G227700, Glyma.04G236800, Glyma.04G244900, Glyma.04G246000, Glyma.04G251700, Glyma.04G253700, Glyma.04G254000, Glyma.04G254400, Glyma.05G000400, Glyma.05G002300, Glyma.05G007700,
Glyma.05G009000, Glyma.05G010200, Glyma.05G016700, Glyma.05G020000, Glyma.05G021300, Glyma.05G023400, Glyma.05G026200, Glyma.05G026500, Glyma.05G027400, Glyma.05G031000, Glyma.05G032500, Glyma.05G038000, Glyma.05G046000, Glyma.05G050000, Glyma.05G056900, Glyma.05G059200, Glyma.05G059400, Glyma.05G060600, Glyma.05G064500, Glyma.05G069500, Glyma.05G074200, Glyma.05G077800, Glyma.05G081300, Glyma.05G081400, Glyma.05G088600,
Glyma.05G096300, Glyma.05G096600, Glyma.05G098000, Glyma.05G100200, Glyma.05G104800, Glyma.05G106200, Glyma.05G113900, Glyma.05G114400, Glyma.05G116600, Glyma.05G120500, Glyma.05G143000, Glyma.05G148900, Glyma.05G153300, Glyma.05G155300, Glyma.05G156200, Glyma.05G159500, Glyma.05G162400, Glyma.05G166600, Glyma.05G169000, Glyma.05G173200, Glyma.05G176200, Glyma.05G178600, Glyma.05G180400, Glyma.05G193300, Glyma.05G193900,
Glyma.05G195300, Glyma.05G202000, Glyma.05G210500, Glyma.05G219900, Glyma.05G228000, Glyma.05G233500, Glyma.05G241800, Glyma.05G247000, Glyma.06G001000, Glyma.06G001300, Glyma.06G002800, Glyma.06G005300, Glyma.06G008300, Glyma.06G009000, Glyma.06G009700, Glyma.06G017400, Glyma.06G018700, Glyma.06G021100, Glyma.06G023400, Glyma.06G025500, Glyma.06G031400, Glyma.06G034300, Glyma.06G036100, Glyma.06G039300, Glyma.06G040600,
Glyma.06G042100, Glyma.06G042200, Glyma.06G042400, Glyma.06G051200, Glyma.06G052100, Glyma.06G053300, Glyma.06G054200, Glyma.06G055000, Glyma.06G055600, Glyma.06G057600, Glyma.06G058700, Glyma.06G063800, Glyma.06G069500, Glyma.06G074800, Glyma.06G093700, Glyma.06G093800, Glyma.06G094800, Glyma.06G099100, Glyma.06G108200, Glyma.06G113600, Glyma.06G118200, Glyma.06G127500, Glyma.06G136800, Glyma.06G137300, Glyma.06G140800,
Glyma.06G143000, Glyma.06G143200, Glyma.06G144300, Glyma.06G150700, Glyma.06G150800, Glyma.06G150900, Glyma.06G151000, Glyma.06G156000, Glyma.06G163600, Glyma.06G165800, Glyma.06G166200, Glyma.06G175500, Glyma.06G178700, Glyma.06G186200, Glyma.06G189000, Glyma.06G194900, Glyma.06G196300, Glyma.06G206800, Glyma.06G207400, Glyma.06G215200, Glyma.06G215400, Glyma.06G221000, Glyma.06G230200, Glyma.06G234200, Glyma.06G234400,
Glyma.06G257800, Glyma.06G269100, Glyma.06G270100, Glyma.06G275700, Glyma.06G276000, Glyma.06G283600, Glyma.06G284800, Glyma.06G289800, Glyma.06G291500, Glyma.06G291600, Glyma.06G304400, Glyma.06G309300, Glyma.06G310900, Glyma.06G311400, Glyma.06G314700, Glyma.06G318000, Glyma.06G324200, Glyma.07G001700, Glyma.07G005000, Glyma.07G005200, Glyma.07G010300, Glyma.07G011100, Glyma.07G029200, Glyma.07G030600, Glyma.07G035300,
Glyma.07G037400, Glyma.07G041100, Glyma.07G042400, Glyma.07G043200, Glyma.07G054500, Glyma.07G062800, Glyma.07G070000, Glyma.07G071300, Glyma.07G074800, Glyma.07G080300, Glyma.07G081200, Glyma.07G081600, Glyma.07G082600, Glyma.07G085700, Glyma.07G089000, Glyma.07G091300, Glyma.07G092400, Glyma.07G096300, Glyma.07G120200, Glyma.07G124700, Glyma.07G127400, Glyma.07G141600, Glyma.07G149200, Glyma.07G157000, Glyma.07G165600,
Glyma.07G167700, Glyma.07G169200, Glyma.07G172100, Glyma.07G173200, Glyma.07G177200, Glyma.07G177400, Glyma.07G186900, Glyma.07G202500, Glyma.07G204400, Glyma.07G204500, Glyma.07G205800, Glyma.07G207600, Glyma.07G209600, Glyma.07G212100, Glyma.07G216000, Glyma.07G221700, Glyma.07G226100, Glyma.07G234900, Glyma.07G235500, Glyma.07G242600, Glyma.07G243000, Glyma.07G257700, Glyma.07G264000, Glyma.07G272900, Glyma.08G002900,
Glyma.08G009400, Glyma.08G018500, Glyma.08G018600, Glyma.08G020000, Glyma.08G034000, Glyma.08G034900, Glyma.08G035700, Glyma.08G045600, Glyma.08G047100, Glyma.08G049500, Glyma.08G059400, Glyma.08G075000, Glyma.08G087300, Glyma.08G091000, Glyma.08G099000, Glyma.08G103200, Glyma.08G107900, Glyma.08G113200, Glyma.08G124600, Glyma.08G131800, Glyma.08G135300, Glyma.08G138000, Glyma.08G139300, Glyma.08G139800, Glyma.08G164800,
Glyma.08G179200, Glyma.08G181100, Glyma.08G187400, Glyma.08G196400, Glyma.08G211700, Glyma.08G218900, Glyma.08G225600, Glyma.08G226900, Glyma.08G232600, Glyma.08G235800, Glyma.08G238300, Glyma.08G239500, Glyma.08G240900, Glyma.08G244400, Glyma.08G246400, Glyma.08G259100, Glyma.08G263800, Glyma.08G268600, Glyma.08G271400, Glyma.08G278100, Glyma.08G285400, Glyma.08G287800, Glyma.08G294800, Glyma.08G298800, Glyma.08G299200,
Glyma.08G306300, Glyma.08G309500, Glyma.08G317400, Glyma.08G333700, Glyma.08G334300, Glyma.08G337100, Glyma.08G344900, Glyma.08G347600, Glyma.08G354200, Glyma.09G004300, Glyma.09G005500, Glyma.09G006300, Glyma.09G006600, Glyma.09G009500, Glyma.09G012400, Glyma.09G014800, Glyma.09G016600, Glyma.09G017200, Glyma.09G031800, Glyma.09G034400, Glyma.09G039600, Glyma.09G043400, Glyma.09G044200, Glyma.09G045800, Glyma.09G049600,
Glyma.09G050800, Glyma.09G052500, Glyma.09G063900, Glyma.09G067000, Glyma.09G109200, Glyma.09G113700, Glyma.09G118200, Glyma.09G121900, Glyma.09G127100, Glyma.09G130100, Glyma.09G131400, Glyma.09G133600, Glyma.09G137100, Glyma.09G138100, Glyma.09G139500, Glyma.09G143100, Glyma.09G147300, Glyma.09G149500, Glyma.09G154100, Glyma.09G154600, Glyma.09G158200, Glyma.09G165900, Glyma.09G168300, Glyma.09G169400, Glyma.09G172500,
Glyma.09G183700, Glyma.09G184500, Glyma.09G190600, Glyma.09G191200, Glyma.09G195800, Glyma.09G200500, Glyma.09G212100, Glyma.09G225500, Glyma.09G234400, Glyma.09G240900, Glyma.09G242700, Glyma.09G254600, Glyma.09G271200, Glyma.09G274300, Glyma.09G282900, Glyma.09G284500, Glyma.10G003400, Glyma.10G009200, Glyma.10G009800, Glyma.10G011800, Glyma.10G013700, Glyma.10G014100, Glyma.10G014200, Glyma.10G016100, Glyma.10G018200,
Glyma.10G018300, Glyma.10G020500, Glyma.10G026800, Glyma.10G027000, Glyma.10G027400, Glyma.10G035500, Glyma.10G036200, Glyma.10G040000, Glyma.10G055200, Glyma.10G055400, Glyma.10G058600, Glyma.10G060000, Glyma.10G060200, Glyma.10G066000, Glyma.10G069300, Glyma.10G073700, Glyma.10G089500, Glyma.10G092900, Glyma.10G093900, Glyma.10G100800, Glyma.10G106300, Glyma.10G109000, Glyma.10G110800, Glyma.10G111200, Glyma.10G111800,
Glyma.10G117900, Glyma.10G123900, Glyma.10G130100, Glyma.10G136100, Glyma.10G143900, Glyma.10G144400, Glyma.10G159900, Glyma.10G160300, Glyma.10G166200, Glyma.10G168700, Glyma.10G177200, Glyma.10G182900, Glyma.10G196500, Glyma.10G200500, Glyma.10G207800, Glyma.10G213600, Glyma.10G213800, Glyma.10G219900, Glyma.10G221300, Glyma.10G229800, Glyma.10G242900, Glyma.10G243500, Glyma.10G246300, Glyma.10G254700, Glyma.10G254800,
Glyma.10G261400, Glyma.10G261600, Glyma.10G270300, Glyma.10G274600, Glyma.10G285300, Glyma.10G285700, Glyma.10G295900, Glyma.11G001700, Glyma.11G003300, Glyma.11G007300, Glyma.11G011000, Glyma.11G016200, Glyma.11G017400, Glyma.11G018900, Glyma.11G019500, Glyma.11G032200, Glyma.11G034800, Glyma.11G036800, Glyma.11G039700, Glyma.11G043300, Glyma.11G047900, Glyma.11G048800, Glyma.11G051300, Glyma.11G054200, Glyma.11G065200,
Glyma.11G066900, Glyma.11G067200, Glyma.11G070800, Glyma.11G075500, Glyma.11G079700, Glyma.11G085700, Glyma.11G086300, Glyma.11G086400, Glyma.11G086900, Glyma.11G088800, Glyma.11G094800, Glyma.11G097300, Glyma.11G098900, Glyma.11G104100, Glyma.11G106900, Glyma.11G109900, Glyma.11G111800, Glyma.11G128300, Glyma.11G131900, Glyma.11G133200, Glyma.11G134800, Glyma.11G136400, Glyma.11G139000, Glyma.11G140300, Glyma.11G141400,
Glyma.11G142700, Glyma.11G145600, Glyma.11G147200, Glyma.11G158400, Glyma.11G159000, Glyma.11G162300, Glyma.11G163700, Glyma.11G164300, Glyma.11G164400, Glyma.11G165000, Glyma.11G170300, Glyma.11G171400, Glyma.11G172200, Glyma.11G179300, Glyma.11G184400, Glyma.11G188100, Glyma.11G191800, Glyma.11G199600, Glyma.11G200100, Glyma.11G203100, Glyma.11G208700, Glyma.11G210800, Glyma.11G211300, Glyma.11G225100, Glyma.11G229300,
Glyma.11G230200, Glyma.11G231600, Glyma.11G237700, Glyma.11G240200, Glyma.11G247100, Glyma.11G255100, Glyma.12G001600, Glyma.12G002300, Glyma.12G005200, Glyma.12G010300, Glyma.12G011100, Glyma.12G018800, Glyma.12G023300, Glyma.12G025000, Glyma.12G025100, Glyma.12G032700, Glyma.12G038000, Glyma.12G038300, Glyma.12G038600, Glyma.12G049400, Glyma.12G050700, Glyma.12G054900, Glyma.12G057700, Glyma.12G063100, Glyma.12G064000,
Glyma.12G071900, Glyma.12G074300, Glyma.12G075200, Glyma.12G076500, Glyma.12G076900, Glyma.12G084200, Glyma.12G089400, Glyma.12G099800, Glyma.12G113100, Glyma.12G115200, Glyma.12G115700, Glyma.12G128600, Glyma.12G129700, Glyma.12G139200, Glyma.12G139700, Glyma.12G143500, Glyma.12G151300, Glyma.12G182300, Glyma.12G190900, Glyma.12G196700, Glyma.12G206300, Glyma.12G206400, Glyma.12G207000, Glyma.12G218100, Glyma.12G221400,
Glyma.12G226800, Glyma.12G230300, Glyma.12G235700, Glyma.13G010000, Glyma.13G010100, Glyma.13G011200, Glyma.13G011500, Glyma.13G011600, Glyma.13G011700, Glyma.13G012100, Glyma.13G012200, Glyma.13G012900, Glyma.13G013700, Glyma.13G015600, Glyma.13G019400, Glyma.13G020000, Glyma.13G020300, Glyma.13G020800, Glyma.13G020900, Glyma.13G021100, Glyma.13G021800, Glyma.13G022700, Glyma.13G023200, Glyma.13G035500, Glyma.13G053300,
Glyma.13G055200, Glyma.13G060800, Glyma.13G083400, Glyma.13G089800, Glyma.13G095700, Glyma.13G100100, Glyma.13G103100, Glyma.13G110900, Glyma.13G111700, Glyma.13G113300, Glyma.13G117300, Glyma.13G118300, Glyma.13G118600, Glyma.13G119400, Glyma.13G126500, Glyma.13G131300, Glyma.13G142300, Glyma.13G144200, Glyma.13G146500, Glyma.13G159400, Glyma.13G163500, Glyma.13G182700, Glyma.13G199300, Glyma.13G201200, Glyma.13G201900,
Glyma.13G204200, Glyma.13G204300, Glyma.13G206100, Glyma.13G210900, Glyma.13G214400, Glyma.13G216000, Glyma.13G217700, Glyma.13G232600, Glyma.13G239200, Glyma.13G239300, Glyma.13G249600, Glyma.13G258600, Glyma.13G258700, Glyma.13G272600, Glyma.13G279100, Glyma.13G280000, Glyma.13G280700, Glyma.13G283300, Glyma.13G284700, Glyma.13G285000, Glyma.13G296800, Glyma.13G298100, Glyma.13G311000, Glyma.13G311900, Glyma.13G316800,
Glyma.13G318600, Glyma.13G318800, Glyma.13G325200, Glyma.13G327900, Glyma.13G330600, Glyma.13G334400, Glyma.13G334900, Glyma.13G343100, Glyma.13G344600, Glyma.13G358500, Glyma.13G361100, Glyma.13G364500, Glyma.13G367400, Glyma.14G001000, Glyma.14G001800, Glyma.14G007500, Glyma.14G008800, Glyma.14G013400, Glyma.14G015900, Glyma.14G025300, Glyma.14G039000, Glyma.14G045400, Glyma.14G061600, Glyma.14G062000, Glyma.14G063400,
Glyma.14G066600, Glyma.14G069500, Glyma.14G073100, Glyma.14G076100, Glyma.14G087900, Glyma.14G090700, Glyma.14G096200, Glyma.14G099100, Glyma.14G103000, Glyma.14G106200, Glyma.14G106500, Glyma.14G107700, Glyma.14G114300, Glyma.14G123000, Glyma.14G124000, Glyma.14G128500, Glyma.14G136300, Glyma.14G142000, Glyma.14G143600, Glyma.14G156400, Glyma.14G166500, Glyma.14G168700, Glyma.14G172300, Glyma.14G175900, Glyma.14G178800,
Glyma.14G180900, Glyma.14G186300, Glyma.14G190200, Glyma.14G197400, Glyma.14G219100, Glyma.14G222100, Glyma.15G001100, Glyma.15G002900, Glyma.15G005500, Glyma.15G005900, Glyma.15G006700, Glyma.15G022500, Glyma.15G024000, Glyma.15G034000, Glyma.15G034200, Glyma.15G043000, Glyma.15G044800, Glyma.15G047200, Glyma.15G047400, Glyma.15G051000, Glyma.15G051100, Glyma.15G051200, Glyma.15G053300, Glyma.15G056500, Glyma.15G057700,
Glyma.15G059300, Glyma.15G061300, Glyma.15G064600, Glyma.15G066900, Glyma.15G071800, Glyma.15G077400, Glyma.15G080100, Glyma.15G083300, Glyma.15G090600, Glyma.15G094800, Glyma.15G094900, Glyma.15G095200, Glyma.15G095700, Glyma.15G101100, Glyma.15G101200, Glyma.15G108600, Glyma.15G110700, Glyma.15G111000, Glyma.15G113300, Glyma.15G117000, Glyma.15G120100, Glyma.15G124200, Glyma.15G135600, Glyma.15G136400, Glyma.15G139100,
Glyma.15G148900, Glyma.15G150300, Glyma.15G150800, Glyma.15G156400, Glyma.15G158100, Glyma.15G163600, Glyma.15G166600, Glyma.15G167700, Glyma.15G170300, Glyma.15G177800, Glyma.15G179300, Glyma.15G189000, Glyma.15G190500, Glyma.15G197200, Glyma.15G198900, Glyma.15G201900, Glyma.15G203200, Glyma.15G205100, Glyma.15G217500, Glyma.15G222200, Glyma.15G225600, Glyma.15G225900, Glyma.15G226200, Glyma.15G241700, Glyma.15G242100,
Glyma.15G245200, Glyma.15G246400, Glyma.15G260400, Glyma.15G266600, Glyma.16G000100, Glyma.16G001000, Glyma.16G003400, Glyma.16G013300, Glyma.16G014100, Glyma.16G014400, Glyma.16G017400, Glyma.16G022800, Glyma.16G023300, Glyma.16G025000, Glyma.16G035100, Glyma.16G037600, Glyma.16G038700, Glyma.16G050300, Glyma.16G052500, Glyma.16G052600, Glyma.16G072100, Glyma.16G073100, Glyma.16G074900, Glyma.16G075600, Glyma.16G080200,
Glyma.16G080300, Glyma.16G083400, Glyma.16G086300, Glyma.16G086400, Glyma.16G086600, Glyma.16G091300, Glyma.16G097100, Glyma.16G104900, Glyma.16G114000, Glyma.16G114100, Glyma.16G114700, Glyma.16G119300, Glyma.16G120200, Glyma.16G128600, Glyma.16G128800, Glyma.16G132400, Glyma.16G134600, Glyma.16G134700, Glyma.16G139600, Glyma.16G144700, Glyma.16G146500, Glyma.16G149500, Glyma.16G173500, Glyma.16G177100, Glyma.16G179800,
Glyma.16G187000, Glyma.16G188900, Glyma.16G189800, Glyma.16G201500, Glyma.16G204700, Glyma.16G205100, Glyma.16G208000, Glyma.16G209500, Glyma.16G214400, Glyma.16G215800, Glyma.16G221500, Glyma.17G002400, Glyma.17G005900, Glyma.17G006600, Glyma.17G010100, Glyma.17G027400, Glyma.17G040800, Glyma.17G048000, Glyma.17G055800, Glyma.17G058300, Glyma.17G059800, Glyma.17G060900, Glyma.17G067600, Glyma.17G080300, Glyma.17G094200,
Glyma.17G096900, Glyma.17G097200, Glyma.17G106000, Glyma.17G107400, Glyma.17G108500, Glyma.17G112100, Glyma.17G113600, Glyma.17G118100, Glyma.17G125500, Glyma.17G128200, Glyma.17G131900, Glyma.17G133400, Glyma.17G141100, Glyma.17G141800, Glyma.17G142100, Glyma.17G142900, Glyma.17G149200, Glyma.17G153100, Glyma.17G156200, Glyma.17G159400, Glyma.17G159700, Glyma.17G161700, Glyma.17G170000, Glyma.17G179000, Glyma.17G186100,
Glyma.17G198200, Glyma.17G206000, Glyma.17G209300, Glyma.17G209700, Glyma.17G212900, Glyma.17G219600, Glyma.17G223400, Glyma.17G230400, Glyma.17G233200, Glyma.17G235500, Glyma.17G238600, Glyma.17G240400, Glyma.17G259300, Glyma.17G260300, Glyma.17G261500, Glyma.18G001300, Glyma.18G003200, Glyma.18G008600, Glyma.18G013200, Glyma.18G014300, Glyma.18G015500, Glyma.18G024200, Glyma.18G029200, Glyma.18G030000, Glyma.18G037000,
Glyma.18G050100, Glyma.18G050400, Glyma.18G061100, Glyma.18G062500, Glyma.18G066100, Glyma.18G072600, Glyma.18G088400, Glyma.18G090000, Glyma.18G093200, Glyma.18G096800, Glyma.18G098200, Glyma.18G098900, Glyma.18G100500, Glyma.18G112500, Glyma.18G117700, Glyma.18G134000, Glyma.18G135000, Glyma.18G137700, Glyma.18G138700, Glyma.18G146400, Glyma.18G159000, Glyma.18G165100, Glyma.18G172200, Glyma.18G181100, Glyma.18G182600,
Glyma.18G183300, Glyma.18G185600, Glyma.18G189100, Glyma.18G198500, Glyma.18G202100, Glyma.18G210300, Glyma.18G211600, Glyma.18G214200, Glyma.18G215000, Glyma.18G224000, Glyma.18G238400, Glyma.18G257400, Glyma.18G258800, Glyma.18G263000, Glyma.18G288200, Glyma.18G296900, Glyma.18G299600, Glyma.19G004200, Glyma.19G006700, Glyma.19G008100, Glyma.19G008900, Glyma.19G015500, Glyma.19G018200, Glyma.19G025700, Glyma.19G036400,
Glyma.19G037600, Glyma.19G044700, Glyma.19G049400, Glyma.19G059500, Glyma.19G060800, Glyma.19G071500, Glyma.19G087800, Glyma.19G095300, Glyma.19G095400, Glyma.19G096900, Glyma.19G097000, Glyma.19G100500, Glyma.19G100900, Glyma.19G106100, Glyma.19G108000, Glyma.19G112300, Glyma.19G115300, Glyma.19G119600, Glyma.19G127700, Glyma.19G130300, Glyma.19G139200, Glyma.19G140400, Glyma.19G141500, Glyma.19G142000, Glyma.19G145400,
Glyma.19G146300, Glyma.19G152500, Glyma.19G152800, Glyma.19G158800, Glyma.19G160400, Glyma.19G167100, Glyma.19G168100, Glyma.19G171100, Glyma.19G178300, Glyma.19G182100, Glyma.19G187300, Glyma.19G187400, Glyma.19G193200, Glyma.19G193800, Glyma.19G194700, Glyma.19G198100, Glyma.19G203500, Glyma.19G228000, Glyma.19G242400, Glyma.19G242700, Glyma.19G247400, Glyma.19G250800, Glyma.19G257300, Glyma.19G260900, Glyma.20G006600,
Glyma.20G014500, Glyma.20G016300, Glyma.20G019400, Glyma.20G019500, Glyma.20G020600, Glyma.20G020700, Glyma.20G032700, Glyma.20G039600, Glyma.20G042800, Glyma.20G047300, Glyma.20G057200, Glyma.20G061800, Glyma.20G065400, Glyma.20G076400, Glyma.20G083500, Glyma.20G084300, Glyma.20G087500, Glyma.20G088200, Glyma.20G094400, Glyma.20G097300, Glyma.20G115200, Glyma.20G123100, Glyma.20G125600, Glyma.20G128400, Glyma.20G136400,
Glyma.20G136500, Glyma.20G136600, Glyma.20G141300, Glyma.20G145500, Glyma.20G154300, Glyma.20G155300, Glyma.20G165800, Glyma.20G169800, Glyma.20G170000, Glyma.20G171400, Glyma.20G186800, Glyma.20G188500, Glyma.20G189500, Glyma.20G190100, Glyma.20G193700, Glyma.20G194300, Glyma.20G198000, Glyma.20G198400, Glyma.20G199700, Glyma.20G203500, Glyma.20G203600, Glyma.20G212900, Glyma.20G215800, Glyma.20G222000, Glyma.20G223000,
Glyma.20G223900, Glyma.20G225700, Glyma.20G230100, Glyma.20G233300, Glyma.20G236900, Glyma.20G242800, Glyma.20G245900, Glyma.U011500, Glyma.U014900, Glyma.U017900, Glyma.U038600, Glyma.U039600, Glyma.U044900

Regulon: Glyma.13G233800 targets
